Cysteine and methionine metabolism - Wenzhouxiangella marina
KEGG pathway wma00270
Organism: Wenzhouxiangella marina (Prokaryotes > Bacteria > other Gammaproteobacteria > Wenzhouxiangella)
Projected from a reference pathway through KEGG orthologs, so not all of it need apply to this organism.
Only part of this genome's gene assignments is listed here.
Class: Metabolism > Amino acid metabolism

[Methionine biosynthesis, aspartate => homoserine => methionine (module M00017, complete in this genome)]
1. L-Aspartate => 4-Phospho-L-aspartate. ATP + L-Aspartate <=> ADP + 4-Phospho-L-aspartate (R00480, EC 2.7.2.4). Catalysed by bifunctional aspartokinase / homoserine dehydrogenase 1: WM2015_2090; bifunctional diaminopimelate decarboxylase / aspartate kinase: WM2015_534.
2. 4-Phospho-L-aspartate => L-Aspartate 4-semialdehyde. L-Aspartate 4-semialdehyde + Orthophosphate + NADP+ <=> 4-Phospho-L-aspartate + NADPH + H+ (R02291, EC 1.2.1.11). Catalysed by aspartate-semialdehyde dehydrogenase: WM2015_2049.
3. L-Aspartate 4-semialdehyde <=> L-Homoserine. L-Homoserine + NAD+ <=> L-Aspartate 4-semialdehyde + NADH + H+ (R01773, EC 1.1.1.3). Catalysed by homoserine dehydrogenase: WM2015_1785; bifunctional aspartokinase / homoserine dehydrogenase 1: WM2015_2090. Alternatively: L-Homoserine + NADP+ <=> L-Aspartate 4-semialdehyde + NADPH + H+ (R01775, EC 1.1.1.3). Catalysed by homoserine dehydrogenase: WM2015_1785; bifunctional aspartokinase / homoserine dehydrogenase 1: WM2015_2090.
4. L-Homoserine <=> O-Succinyl-L-homoserine. Succinyl-CoA + L-Homoserine <=> CoA + O-Succinyl-L-homoserine (R01777, EC 2.3.1.46). Catalysed by homoserine O-acetyltransferase/O-succinyltransferase: WM2015_1274, WM2015_1787.
5. O-Succinyl-L-homoserine => L-Cystathionine. O-Succinyl-L-homoserine + L-Cysteine <=> L-Cystathionine + Succinate (R03260, EC 2.5.1.48). Catalysed by cystathionine gamma-synthase: WM2015_1786.
6. From the product of step 3: L-Homoserine => O-Phospho-L-homoserine. ATP + L-Homoserine <=> ADP + O-Phospho-L-homoserine (R01771, EC 2.7.1.39). Catalysed by homoserine kinase: WM2015_2091.
7. O-Phospho-L-homoserine => L-Cystathionine. Reaction R13363.
8. L-Cystathionine => L-Homocysteine. L-Cystathionine + H2O <=> L-Homocysteine + Ammonia + Pyruvate (R01286, EC 4.4.1.13). Catalysed by cysteine-S-conjugate beta-lyase: WM2015_25.
9. L-Homocysteine => L-Methionine. 5-Methyltetrahydrofolate + L-Homocysteine <=> Tetrahydrofolate + L-Methionine (R00946, EC 2.1.1.13). Catalysed by 5-methyltetrahydrofolate--homocysteine methyltransferase: WM2015_1949, WM2015_1950.

[Cysteine biosynthesis, homocysteine + serine => cysteine (module M00338, complete in this genome)]
1. L-Serine + L-Homocysteine => L-Cystathionine. L-Serine + L-Homocysteine <=> L-Cystathionine + H2O (R01290, EC 4.2.1.22). Catalysed by cystathionine beta-synthase: WM2015_2348.
2. L-Cystathionine <=> L-Cysteine. L-Cystathionine + H2O <=> L-Cysteine + Ammonia + 2-Oxobutanoate (R01001, EC 4.4.1.1). Catalysed by cystathionine gamma-lyase: WM2015_2411.

[Methionine salvage pathway (module M00034, partly present)]
1. L-Methionine => S-Adenosyl-L-methionine. Orthophosphate + Diphosphate + S-Adenosyl-L-methionine <=> ATP + L-Methionine + H2O (R00177, EC 2.5.1.6). Catalysed by S-adenosylmethionine synthetase: WM2015_388.
2. S-Adenosyl-L-methionine => S-Adenosylmethioninamine. S-Adenosyl-L-methionine + H+ <=> S-Adenosylmethioninamine + CO2 (R00178, EC 4.1.1.50). Catalysed by S-adenosylmethionine decarboxylase: WM2015_539.
3. S-Adenosylmethioninamine => 5'-Methylthioadenosine. S-Adenosylmethioninamine + Putrescine <=> 5'-Methylthioadenosine + Spermidine (R01920, EC 2.5.1.16). Catalysed by spermidine synthase: WM2015_2957.
4. 5'-Methylthioadenosine => 5-Methylthio-D-ribose. Reaction R01401.
5. 5-Methylthio-D-ribose => S-Methyl-5-thio-D-ribose 1-phosphate. Reaction R04143.
* Alternative to steps 4-5: 5'-Methylthioadenosine => S-Methyl-5-thio-D-ribose 1-phosphate. 5'-Methylthioadenosine + Orthophosphate <=> Adenine + S-Methyl-5-thio-D-ribose 1-phosphate (R01402, EC 2.4.2.28). Catalysed by purine-nucleoside/S-methyl-5'-thioadenosine phosphorylase / adenosine deaminase: WM2015_407.
6. S-Methyl-5-thio-D-ribose 1-phosphate <=> S-Methyl-5-thio-D-ribulose 1-phosphate (R04420, EC 5.3.1.23). Catalysed by methylthioribose-1-phosphate isomerase: WM2015_1430.
7. S-Methyl-5-thio-D-ribulose 1-phosphate => 2,3-Diketo-5-methylthiopentyl-1-phosphate. S-Methyl-5-thio-D-ribulose 1-phosphate <=> 2,3-Diketo-5-methylthiopentyl-1-phosphate + H2O (R07392, EC 4.2.1.109). Catalysed by methylthioribulose-1-phosphate dehydratase: WM2015_106.
8. 2,3-Diketo-5-methylthiopentyl-1-phosphate => 2-Hydroxy-3-keto-5-methylthiopentenyl-1-phosphate. Reaction R07393.
9. 2-Hydroxy-3-keto-5-methylthiopentenyl-1-phosphate => 1,2-Dihydroxy-5-(methylthio)pent-1-en-3-one. Reaction R07394.
* Alternative to steps 8-9: 2,3-Diketo-5-methylthiopentyl-1-phosphate => 1,2-Dihydroxy-5-(methylthio)pent-1-en-3-one. 2,3-Diketo-5-methylthiopentyl-1-phosphate + H2O <=> 1,2-Dihydroxy-5-(methylthio)pent-1-en-3-one + Orthophosphate (R07395, EC 3.1.3.77). Catalysed by enolase-phosphatase E1: WM2015_104.
10. 1,2-Dihydroxy-5-(methylthio)pent-1-en-3-one => 4-Methylthio-2-oxobutanoic acid. 1,2-Dihydroxy-5-(methylthio)pent-1-en-3-one + Oxygen <=> 4-Methylthio-2-oxobutanoic acid + Formate (R07364, EC 1.13.11.54). Catalysed by 1,2-dihydroxy-3-keto-5-methylthiopentene dioxygenase: WM2015_105.
11. 4-Methylthio-2-oxobutanoic acid => L-Methionine. Reaction R07396 or R12507.

[Further reactions]
* S-Adenosyl-L-homocysteine => L-Homocysteine. S-Adenosyl-L-homocysteine + H2O <=> Adenosine + L-Homocysteine (R00192, EC 3.13.2.1). Catalysed by adenosylhomocysteinase: WM2015_389.
* O-Acetyl-L-serine + Hydrogen sulfide => L-Cysteine. O-Acetyl-L-serine + Hydrogen sulfide <=> L-Cysteine + Acetate (R00897, EC 2.5.1.47). Catalysed by cysteine synthase: WM2015_1731.
* L-Methionine => Methanethiol. L-Methionine + H2O <=> Methanethiol + Ammonia + 2-Oxobutanoate (R00654, EC 4.4.1.11). Catalysed by methionine-gamma-lyase: WM2015_1406.
* 5'-Methylthioadenosine => 5'-S-Methyl-5'-thioinosine. 5'-Methylthioadenosine + H2O <=> 5'-S-Methyl-5'-thioinosine + Ammonia (R09660, EC 3.5.4.31). Catalysed by 5-methylthioadenosine/S-adenosylhomocysteine deaminase: WM2015_1705.
* 5'-S-Methyl-5'-thioinosine => S-Methyl-5-thio-D-ribose 1-phosphate. 5'-S-Methyl-5'-thioinosine + Orthophosphate <=> Hypoxanthine + S-Methyl-5-thio-D-ribose 1-phosphate (R09668, EC 2.4.2.44). Catalysed by 5'-methylthioinosine phosphorylase: WM2015_1355.
* S-Methyl-5-thio-D-ribulose 1-phosphate <=> S-Methyl-1-thio-D-xylulose 5-phosphate (R12718, EC 5.3.3.23). Catalysed by S-methyl-5-thioribulose 1-phosphate isomerase: WM2015_1506.
* 1,2-Dihydroxy-5-(methylthio)pent-1-en-3-one => 3-(Methylthio)propanoate. 1,2-Dihydroxy-5-(methylthio)pent-1-en-3-one + Oxygen <=> 3-(Methylthio)propanoate + Formate + CO (R07363, EC 1.13.11.53). Catalysed by 1,2-dihydroxy-3-keto-5-methylthiopentene dioxygenase: WM2015_105.
* S-Inosyl-L-homocysteine => S-Adenosyl-L-homocysteine. S-Adenosyl-L-homocysteine + H2O <=> S-Inosyl-L-homocysteine + Ammonia (R00193, EC 3.5.4.28). Catalysed by 5-methylthioadenosine/S-adenosylhomocysteine deaminase: WM2015_1705.
* L-Homoserine => O-Acetyl-L-homoserine. Acetyl-CoA + L-Homoserine <=> CoA + O-Acetyl-L-homoserine (R01776, EC 2.3.1.31). Catalysed by homoserine O-acetyltransferase/O-succinyltransferase: WM2015_1274, WM2015_1787.
* O-Acetyl-L-homoserine => L-Homocysteine. O-Acetyl-L-homoserine + Thiosulfate + Thioredoxin + H+ <=> L-Homocysteine + Sulfite + Thioredoxin disulfide + Acetate (R02026). Catalysed by cystathionine gamma-synthase: WM2015_1786.
* O-Acetyl-L-homoserine => L-Cystathionine. O-Acetyl-L-homoserine + L-Cysteine <=> L-Cystathionine + Acetate (R03217, EC 2.5.1.48). Catalysed by cystathionine gamma-synthase: WM2015_1786.
* O-Succinyl-L-homoserine => 2-Oxobutanoate. O-Succinyl-L-homoserine + H2O <=> 2-Oxobutanoate + Succinate + Ammonia (R00999, EC 2.5.1.48). Catalysed by cystathionine gamma-synthase: WM2015_1786.
* 2-Oxobutanoate <=> (S)-2-Aminobutanoate. (S)-2-Aminobutanoate + 2-Oxoglutarate <=> 2-Oxobutanoate + L-Glutamate (R10991, EC 2.6.1.42). Catalysed by branched-chain amino acid aminotransferase: WM2015_91.
* (S)-2-Aminobutanoate => gamma-L-Glutamyl-L-2-aminobutyrate. ATP + L-Glutamate + (S)-2-Aminobutanoate <=> ADP + Orthophosphate + gamma-L-Glutamyl-L-2-aminobutyrate (R10993, EC 6.3.2.2). Catalysed by glutamate---cysteine ligase: WM2015_121.
* O-Succinyl-L-homoserine => L-Homocysteine. O-Succinyl-L-homoserine + Hydrogen sulfide <=> L-Homocysteine + Succinate (R01288, EC 2.5.1.48). Catalysed by cystathionine gamma-synthase: WM2015_1786.
* L-Cysteine <=> Pyruvate. L-Cysteine + H2O <=> Hydrogen sulfide + Pyruvate + Ammonia (R00782, EC 4.4.1.1, 4.4.1.13). Catalysed by cystathionine gamma-lyase: WM2015_2411; cysteine-S-conjugate beta-lyase: WM2015_25.
* 3-Sulfino-L-alanine => 3-Sulfinylpyruvate. 3-Sulfino-L-alanine + 2-Oxoglutarate <=> 3-Sulfinylpyruvate + L-Glutamate (R02619, EC 2.6.1.1). Catalysed by aspartate aminotransferase: WM2015_1966.
* L-Cysteine <=> Mercaptopyruvate. L-Cysteine + 2-Oxoglutarate <=> Mercaptopyruvate + Glutamate (R00896, EC 2.6.1.1). Catalysed by aspartate aminotransferase: WM2015_1966.
* L-Cysteate <=> 3-Sulfopyruvate. L-Cysteate + 2-Oxoglutarate <=> 3-Sulfopyruvate + L-Glutamate (R02433, EC 2.6.1.1). Catalysed by aspartate aminotransferase: WM2015_1966.
* L-Cysteine <=> D-Cysteine (R00903, EC 5.1.1.10). Catalysed by amino-acid racemase: WM2015_3029.
* L-Cystine => Thiocysteine. L-Cystine + H2O <=> Pyruvate + Ammonia + Thiocysteine (R02408, EC 4.4.1.1, 4.4.1.13). Catalysed by cystathionine gamma-lyase: WM2015_2411; cysteine-S-conjugate beta-lyase: WM2015_25.
* L-Serine => Dehydroalanine. L-Serine <=> Dehydroalanine + H2O (R00590, EC 4.3.1.17). Catalysed by L-serine dehydratase: WM2015_2809.
* O-Phospho-L-serine <=> 3-Phosphonooxypyruvate. O-Phospho-L-serine + 2-Oxoglutarate <=> 3-Phosphonooxypyruvate + L-Glutamate (R04173, EC 2.6.1.52). Catalysed by phosphoserine aminotransferase: WM2015_1323.
* 3-Phosphonooxypyruvate <=> 3-Phospho-D-glycerate. 3-Phospho-D-glycerate + NAD+ <=> 3-Phosphonooxypyruvate + NADH + H+ (R01513, EC 1.1.1.95). Catalysed by D-3-phosphoglycerate dehydrogenase / 2-oxoglutarate reductase: WM2015_1692.
* O-Phospho-L-serine => L-Cysteine. O-Phospho-L-serine + Hydrogen sulfide <=> L-Cysteine + Orthophosphate (R07274, EC 2.5.1.47). Catalysed by cysteine synthase: WM2015_1731.
* L-Methionine S-oxide => L-Methionine. L-Methionine + Thioredoxin disulfide + H2O <=> L-Methionine S-oxide + Thioredoxin (R02025, EC 1.8.4.14). Catalysed by L-methionine (R)-S-oxide reductase: WM2015_2478.
* (2R)-3-Sulfolactate <=> 3-Sulfopyruvate. (2R)-3-Sulfolactate + NAD+ <=> 3-Sulfopyruvate + NADH + H+ (R07136, EC 1.1.1.37). Catalysed by malate dehydrogenase: WM2015_1977.

[Modules complete in this genome]
* Cysteine biosynthesis, homocysteine + serine => cysteine (M00338)
* Methionine biosynthesis, aspartate => homoserine => methionine (M00017)
